DTTP biosynthesis in Algorimicrobium algoritergicola

Class: Pyrimidine metabolism. Proteins placed by automatic annotation (unreviewed entries).

Member: thymidylate synthase (EC 2.1.1.45). Genes: thyA (ES675_05470, A0A5D0R207)
  dUMP + (6R)-5,10-methylene-5,6,7,8-tetrahydrofolate = 7,8-dihydrofolate + dTMP [RHEA:12104]
